Target: PARG
Organism: Homo sapiens
Evidence: text mining, prediction, high-throughput screens or automatic expansion of pathway diagrams; not curated as such by hand
Identifier: Q86W56
Protein name: Poly(ADP-ribose) glycohydrolase

Text-mined or predicted regulation:
1. SP1 (Transcription factor Sp1) induces transcription of PARG [ExTRI; PMID 22915039]
2. Transcription factors without a cited paper, each regulates transcription of PARG: CEBPA, ESR1, FOXA1, GATA2, GATA3, STAT1 [PAZAR, DoRothEA confidence D]